UDP-alpha-D-xylose biosynthesis in Atta colombica

Class: Nucleotide-sugar biosynthesis. Proteins placed by automatic annotation (unreviewed entries).

Sub-pathway: UDP-alpha-D-xylose from UDP-alpha-D-glucuronate
Step 1 of 1: UDP-glucuronate decarboxylase (EC 4.1.1.35). Genes: ALC53_00679 (A0A195BVY3)
  UDP-alpha-D-glucuronate + H(+) = UDP-alpha-D-xylose + CO2 [RHEA:23916]
